Anaplerotic Reactions in Sphingopyxis terrae NBRC 15098 203 1
Subsystem of EMBL GEMs Sphingopyxis terrae NBRC 15098 203 1, a genome-scale metabolic model of Sphingopyxis terrae NBRC 15098 203 1. It holds 7 reactions and 8 genes.
The model file names no subsystems; reactions are grouped by the subsystem or pathway that their identifiers have in BiGG, VMH, KEGG or MetaCyc, so a group may be only a fragment of its pathway.

reaction | equation | compartment | EC | gene rule | PMID
Isocitrate lyase | Isocitrate -> Glyoxylate + Succinate | cytosol | 4.1.3.1 | WP_062902306.1 | -
Malate synthase | Acetyl-CoA + Glyoxylate + H2O -> CoA + H+ + L-Malate | cytosol | 2.3.3.9 | WP_062900882.1 | -
Malic enzyme (NADP) | L-Malate + NADP+ -> CO2 + NADPH + Pyruvate | cytosol | 1.1.1.40 | WP_062901378.1 | -
Inorganic diphosphatase | H2O + Diphosphate -> H+ + 2 Phosphate | cytosol | 3.6.1.1 | WP_003041938.1 or WP_062902069.1 or WP_082819843.1 | -
Inorganic triphosphatase | H2O + Inorganic triphosphate -> H+ + Phosphate + Diphosphate | cytosol | 3.6.1.25 | WP_062902069.1 or WP_082819843.1 | -
Phosphoenolpyruvate carboxylase | CO2 + H2O + Phosphoenolpyruvate -> H+ + Oxaloacetate + Phosphate | cytosol | 4.1.1.31 | WP_062901665.1 | -
Phosphoenolpyruvate carboxykinase | ATP + Oxaloacetate -> ADP + CO2 + Phosphoenolpyruvate | cytosol | 4.1.1.49 | WP_062900630.1 | -